Organism: Thiomicrorhabdus sediminis. Proteins placed by automatic annotation (unreviewed entries).

Sub-pathway: S-adenosylmethioninamine from S-adenosyl-L-methionine
Step 1 of 1: adenosylmethionine decarboxylase (EC 4.1.1.50). Genes: speD (FE785_01425, A0A4P9K3H0)
  S-adenosyl-L-methionine + H(+) = S-adenosyl 3-(methylsulfanyl)propylamine + CO2 [RHEA:15981]

Pathway: S-adenosylmethioninamine biosynthesis (amine and polyamine biosynthesis) in Thiomicrorhabdus sediminis.
